EMBL GEMs Bacillus drentensis FJAT 10044: Cofactor and Prosthetic Group Biosynthesis
Organism: Bacillus drentensis FJAT 10044
105 reactions and 103 genes.
The model file names no subsystems; reactions are grouped by the subsystem or pathway that their identifiers have in BiGG, VMH, KEGG or MetaCyc, so a group may be only a fragment of its pathway.

- Apoprotein + CoA → Acyl carrier protein + H+ + Adenosine 3',5'-bisphosphate in the cytosol. Acyl-carrier protein synthase (EC 2.7.8.7), encoded by acpS.
- Chorismate + L-Glutamine → 4-amino-4-deoxychorismate + L-Glutamate in the cytosol. 4-amino-4-deoxychorismate synthase (EC 2.6.1.85), encoded by pabB and pabA.
- 4-amino-4-deoxychorismate → 4-Aminobenzoate + H+ + Pyruvate in the cytosol. 4-aminobenzoate synthase (EC 4.1.3.38), encoded by pabC or mltG.
- 4-Aminobenzoate + 6-hydroxymethyl-dihydropterin pyrophosphate → Dihydropteroate + Diphosphate in the cytosol. Dihydropteroate synthase (EC 2.5.1.15), encoded by folP.
- ATP + Dihydropteroate + L-Glutamate → ADP + 7,8-Dihydrofolate + H+ + Phosphate in the cytosol. Dihydrofolate synthase (EC 6.3.2.17), encoded by A6753_RS21400.
- 7,8-Dihydrofolate + H+ + NADPH ⇌ NADP+ + 5,6,7,8-Tetrahydrofolate in the cytosol. Dihydrofolate reductase (EC 1.5.1.3), encoded by A6753_RS13030 or A6753_RS18905.
- Glyceraldehyde 3-phosphate + H+ + Pyruvate → CO2 + 1-deoxy-D-xylulose 5-phosphate in the cytosol. 1-deoxy-D-xylulose 5-phosphate synthase (EC 2.2.1.7), encoded by dxs.
- 1-deoxy-D-xylulose 5-phosphate + H+ + NADPH → 2-C-methyl-D-erythritol 4-phosphate + NADP+ in the cytosol. 1-deoxy-D-xylulose reductoisomerase (EC 1.1.1.267), encoded by dxr.
- 2-C-methyl-D-erythritol 4-phosphate + CTP + H+ → 4-(cytidine 5'-diphospho)-2-C-methyl-D-erythritol + Diphosphate in the cytosol. 2-C-methyl-D-erythritol 4-phosphate cytidylyltransferase (EC 2.7.7.60), encoded by ispD.
- 4-(cytidine 5'-diphospho)-2-C-methyl-D-erythritol + ATP → 2-phospho-4-(cytidine 5'-diphospho)-2-C-methyl-D-erythritol + ADP + H+ in the cytosol. 4-(cytidine 5'-diphospho)-2-C-methyl-D-erythritol kinase (EC 2.7.1.148), encoded by ispE.
- 2-phospho-4-(cytidine 5'-diphospho)-2-C-methyl-D-erythritol → 2-C-methyl-D-erythritol 2,4-cyclodiphosphate + CMP in the cytosol. 2-C-methyl-D-erythritol 2,4-cyclodiphosphate synthase (EC 4.6.1.12), encoded by ispF.
- 2-C-methyl-D-erythritol 2,4-cyclodiphosphate + NADH → 1-hydroxy-2-methyl-2-(E)-butenyl 4-diphosphate + H2O + NAD+ in the cytosol. 2C-methyl-D-erythritol 2,4 cyclodiphosphate dehydratase, encoded by ispG.
- H+ + 1-hydroxy-2-methyl-2-(E)-butenyl 4-diphosphate + NADH → Dimethylallyl diphosphate + H2O + NAD+ in the cytosol. 1-hydroxy-2-methyl-2-(E)-butenyl 4-diphosphate reductase (dmpp) (EC 1.17.1.2), encoded by rpsA or A6753_RS20650.
- Dimethylallyl diphosphate + Isopentenyl diphosphate → Geranyl diphosphate + Diphosphate in the cytosol. Dimethylallyltranstransferase (EC 2.5.1.1), encoded by A6753_RS11515 or A6753_RS20100.
- Geranyl diphosphate + Isopentenyl diphosphate → Farnesyl diphosphate + Diphosphate in the cytosol. Geranyltranstransferase (EC 2.5.1.10), encoded by A6753_RS11515 or A6753_RS20100.
- Farnesyl diphosphate + 5 Isopentenyl diphosphate → All-trans-Octaprenyl diphosphate + 5 Diphosphate in the cytosol. Octaprenyl pyrophosphate synthase (EC 2.5.1.90), no gene assigned.
- 1,4-Dihydroxy-2-naphthoate + All-trans-Octaprenyl diphosphate → 2-Demethylmenaquinone 8 + CO2 + H+ + Diphosphate in the cytosol. 1,4-dihydroxy-2-naphthoate octaprenyltransferase, no gene assigned.
- 2-Demethylmenaquinone 8 + S-Adenosyl-L-methionine → S-Adenosyl-L-homocysteine + H+ + Menaquinone 8 in the cytosol. S-adenosylmethione:2-demethylmenaquinone methyltransferase, encoded by A6753_RS15395.
- L-Aspartate + Menaquinone 8 → H+ + Iminoaspartate + Menaquinol 8 in the cytosol. L-aspartate oxidase, encoded by A6753_RS10590.
- Dihydroxyacetone phosphate + Iminoaspartate → 2 H2O + Phosphate + Quinolinate in the cytosol. Quinolinate synthase (EC 2.5.1.72), encoded by nadA.
- 2 H+ + 5-Phospho-alpha-D-ribose 1-diphosphate + Quinolinate → CO2 + Nicotinate D-ribonucleotide + Diphosphate in the cytosol. Nicotinate-nucleotide diphosphorylase (carboxylating) (EC 2.4.2.19), encoded by nadC.
- Isopentenyl diphosphate ⇌ Dimethylallyl diphosphate in the cytosol. Isopentenyl-diphosphate D-isomerase (EC 5.3.3.2), encoded by fni.
- H+ + 1-hydroxy-2-methyl-2-(E)-butenyl 4-diphosphate + NADH → H2O + Isopentenyl diphosphate + NAD+ in the cytosol. 1-hydroxy-2-methyl-2-(E)-butenyl 4-diphosphate reductase (ipdp) (EC 1.17.1.2), encoded by rpsA or A6753_RS20650.
- ATP + L-Glutamate + TRNA (Glu) → AMP + L-Glutamyl-tRNA(Glu) + Diphosphate in the cytosol. Glutamyl-tRNA synthetase (EC 6.1.1.24), encoded by gltX.
- L-Glutamyl-tRNA(Glu) + H+ + NADPH → L-Glutamate 1-semialdehyde + NADP+ + TRNA (Glu) in the cytosol. Glutamyl-tRNA reductase (EC 1.2.1.70), encoded by hemA.
- L-Glutamate 1-semialdehyde ⇌ 5-Amino-4-oxopentanoate in the cytosol. Glutamate-1-semialdehyde aminotransferase (EC 5.4.3.8), encoded by A6753_RS07275 or A6753_RS13470 or hemL.
- 2 5-Amino-4-oxopentanoate → H+ + 2 H2O + Porphobilinogen in the cytosol. Porphobilinogen synthase (EC 4.2.1.24), encoded by hemB.
- H2O + 4 Porphobilinogen → Hydroxymethylbilane + 4 Ammonium in the cytosol. Hydroxymethylbilane synthase (EC 4.3.1.8), encoded by hemC.
- Hydroxymethylbilane → H2O + Uroporphyrinogen III in the cytosol. Uroporphyrinogen-III synthase (EC 4.2.1.75), encoded by A6753_RS21440.
- 2 S-Adenosyl-L-methionine + Uroporphyrinogen III → 2 S-Adenosyl-L-homocysteine + Dihydrosirohydrochlorin + H+ in the cytosol. Uroporphyrinogen methyltransferase (EC 2.1.1.107), encoded by A6753_RS21440.
- Dihydrosirohydrochlorin + NAD+ → H+ + NADH + Sirohydrochlorin in the cytosol. Sirohydrochlorin dehydrogenase (NAD) (EC 1.3.1.76), encoded by A6753_RS03520.
- Fe2+ + Sirohydrochlorin → 3 H+ + Siroheme in the cytosol. Sirohydrochlorin ferrochelatase (EC 4.99.1.4), encoded by A6753_RS03520.
- 4 H+ + Uroporphyrinogen III → 4 CO2 + Coproporphyrinogen III in the cytosol. Uroporphyrinogen decarboxylase (uroporphyrinogen III) (EC 4.1.1.37), encoded by hemE.
- Coproporphyrinogen III + 2 H+ + O2 → 2 CO2 + 2 H2O + Protoporphyrinogen IX in the cytosol. Coproporphyrinogen oxidase (O2 required) (EC 1.3.3.3), encoded by hemW.
- 1.5 O2 + Protoporphyrinogen IX → 3 H2O + Protoporphyrin in the cytosol. Protoporphyrinogen oxidase (aerobic) (EC 1.3.3.4), encoded by prmC or hemY or WP_082797496.1.
- Fe2+ + Protoporphyrin → 2 H+ + Protoheme in the cytosol. Ferrochelatase (EC 4.99.1.1), no gene assigned.
- 2-Demethylmenaquinol 8 + S-Adenosyl-L-methionine → S-Adenosyl-L-homocysteine + H+ + Menaquinol 8 in the cytosol. S-adenosylmethione:2-demthylmenaquinole methyltransferase (menaquinone 8) (EC 2.1.1.163), encoded by A6753_RS15395 or A6753_RS20880.
- 5-Amino-6-(5'-phosphoribosylamino)uracil + H+ + NADPH → 5-Amino-6-(5'-phosphoribitylamino)uracil + NADP+ in the cytosol. 5-amino-6-(5-phosphoribosylamino)uracil reductase (EC 1.1.1.193), encoded by ribD.
- 5-Amino-6-(5'-phosphoribitylamino)uracil + H2O → 4-(1-D-Ribitylamino)-5-aminouracil + Phosphate in the cytosol. Pyrimidine phosphatase (EC 3.1.3.-), no gene assigned.
- 4-(1-D-Ribitylamino)-5-aminouracil + 3,4-dihydroxy-2-butanone 4-phosphate → 6,7-Dimethyl-8-(1-D-ribityl)lumazine + 2 H2O + Phosphate in the cytosol. Riboflavin synthase (EC 2.5.1.78), encoded by ribH or (ribE and ribH).
- 2 6,7-Dimethyl-8-(1-D-ribityl)lumazine → 4-(1-D-Ribitylamino)-5-aminouracil + Riboflavin in the cytosol. Riboflavin synthase (EC 2.5.1.9), encoded by ribE and ribH.
- ATP + Riboflavin → ADP + FMN + H+ in the cytosol. Riboflavin kinase (EC 2.7.1.26), encoded by ribF or A6753_RS11550.
- ATP + FMN + H+ → FAD + Diphosphate in the cytosol. FMN adenylyltransferase (EC 2.7.7.2), encoded by ribF or A6753_RS11550.
- FMN + H+ + NADH → Reduced FMN + NAD+ in the cytosol. FMN reductase (EC 1.5.1.42), encoded by A6753_RS15780.
- L-Aspartate + H+ → Beta-Alanine + CO2 in the cytosol. Aspartate 1-decarboxylase (EC 4.1.1.15), encoded by panD.
- Beta-Alanine + ATP + (R)-Pantoate → AMP + H+ + (R)-Pantothenate + Diphosphate in the cytosol. Pantothenate synthase (EC 6.3.2.1), encoded by panC.
- ATP + (R)-Pantothenate → D-4'-Phosphopantothenate + ADP + H+ in the cytosol. Pantothenate kinase (EC 2.7.1.33), encoded by A6753_RS02275.
- L-Aspartate + Ubiquinone-8 → H+ + Iminoaspartate + Ubiquinol-8 in the cytosol. L-aspartate oxidase, encoded by A6753_RS10590.
- L-Aspartate + Fumarate → H+ + Iminoaspartate + Succinate in the cytosol. L-aspartate oxidase (EC 1.5.99), encoded by A6753_RS10590.
- L-Aspartate + O2 → H+ + Hydrogen peroxide + Iminoaspartate in the cytosol. L-aspartate oxidase (EC 1.4.3.16), encoded by A6753_RS10590 or nadB.
- GTP + H2O → Cyclic pyranopterin monophosphate + Diphosphate in the cytosol. Cyclic pyranopterin monophosphate synthase (EC 4.1.99.18), no gene assigned.
- Cyclic pyranopterin monophosphate + Cu2+ + 2 MoaD Protein with thiocarboxylate → 5 H+ + 2 MoaD Protein with carboxylate + Molybdopterin in the cytosol. Molybdopterin synthase, encoded by moaD and A6753_RS01245.
- ATP + H+ + MoaD Protein with carboxylate → MoaD Protein with bound AMP + Diphosphate in the cytosol. Molybdopterin synthase sulfurylase, encoded by A6753_RS14150.
- IscS with bound sulfur + MoaD Protein with bound AMP + NADH → AMP + IscS sulfur acceptor protein + MoaD Protein with thiocarboxylate + NAD+ in the cytosol. MoaD sulfuration (nadh, assumed), encoded by moaD and WP_066260122.1.
- L-Cysteine + IscS sulfur acceptor protein → L-Alanine + IscS with bound sulfur in the cytosol. ISC Cysteine desulfuration, encoded by A6753_RS21060 or WP_066260122.1.
- L-Alanine + Pyridoxal 5'-phosphate → Pyridoxamine 5'-phosphate + Pyruvate in the cytosol. Alanine transaminase, no gene assigned.
- H2O + Pyridoxamine 5'-phosphate → Phosphate + Pyridoxamine in the cytosol. Hypothetical enyme (EC 3.1.3.74), encoded by A6753_RS23200.
- ATP + Pyridoxamine → ADP + H+ + Pyridoxamine 5'-phosphate in the cytosol. Pyridoxamine kinase (EC 2.7.1.35), no gene assigned.
- H2O + O2 + Pyridoxamine 5'-phosphate → Hydrogen peroxide + Ammonium + Pyridoxal 5'-phosphate in the cytosol. Pyridoxamine 5'-phosphate oxidase (EC 1.4.3.5), encoded by A6753_RS15140.
- ATP + H+ + Molybdopterin → Adenylated molybdopterin + Diphosphate in the cytosol. Molybdopterin adenylyltransferase (EC 2.7.7.75), encoded by A6753_RS21910.
- Molybdenum cofactor + Adenylated molybdopterin → AMP + Bis-molybdenum cofactor + Cu2+ in the cytosol. Bis-molybdenum cofactor synthase, encoded by A6753_RS01255 or A6753_RS08380.
- Bis-molybdenum cofactor + GTP + H+ → Bis-molybdopterin mono-guanine dinucleotide + Diphosphate in the cytosol. Bis-molybdopterin guanine dinucleotide synthase (single GDP), encoded by fdhD or mobB.
- Bis-molybdopterin mono-guanine dinucleotide + GTP + H+ → Bis-molybdopterin guanine dinucleotide + Diphosphate in the cytosol. Bis-molybdopterin guanine dinucleotide synthase, encoded by fdhD or mobB.
- 2 H+ + Molybdate + Adenylated molybdopterin → AMP + Cu2+ + H2O + Molybdenum cofactor in the cytosol. Molybdenum cofactor synthase, encoded by A6753_RS01255 or A6753_RS08380.
- D-Ribulose 5-phosphate → 3,4-dihydroxy-2-butanone 4-phosphate + Formate + H+ in the cytosol. 3,4-Dihydroxy-2-butanone-4-phosphate synthase (EC 4.1.99.12), encoded by A6753_RS05330 or A6753_RS07765 or WP_082797257.1.
- 2,3-dihydroxybenzoylserine + H2O → 2,3-Dihydroxybenzoate + L-Serine in the cytosol. 2,3-dihydroxybenzoylserine hydrolase, no gene assigned.
- 2,3-Dihydroxybenzoate + ATP + H+ → (2,3-Dihydroxybenzoyl)adenylate + Diphosphate in the cytosol. 2,3-dihydroxybenzoate adenylate synthase (EC 2.7.7.58), no gene assigned.
- 3 (2,3-Dihydroxybenzoyl)adenylate + 3 L-seryl-AMP → 6 AMP + Enterochelin + 6 H+ in the cytosol. Enterochelin synthase, no gene assigned.
- ATP + H+ + L-Serine ⇌ Diphosphate + L-seryl-AMP in the cytosol. (L-seryl)adenylate synthase, encoded by A6753_RS22830.
- FAD + H+ + NADH → FADH2 + NAD+ in the cytosol. FAD reductase (EC 1.5.1.45), encoded by A6753_RS15200.
- ATP + GDP → AMP + H+ + Guanosine 3',5'-bis(diphosphate) in the cytosol. GDP diphosphokinase (EC 2.7.6.5), encoded by A6753_RS15815.
- H2O + Guanosine 3',5'-bis(diphosphate) → GDP + Diphosphate in the cytosol. Guanosine-3',5'-bis(diphosphate) 3'-diphosphatase (EC 3.1.7.2), encoded by A6753_RS15815.
- Oxidized glutathione + H+ + NADPH ⇌ 2 Reduced glutathione + NADP+ in the cytosol. Glutathione oxidoreductase (EC 1.8.1.7), no gene assigned.
- GTP + H2O → 2-Amino-4-hydroxy-6-(erythro-1,2,3-trihydroxypropyl)dihydropteridine triphosphate + Formate + H+ in the cytosol. GTP cyclohydrolase I (EC 3.5.4.16), encoded by folE or folE or queF.
- 2-Amino-4-hydroxy-6-(erythro-1,2,3-trihydroxypropyl)dihydropteridine triphosphate + H2O → Dihydroneopterin monophosphate + H+ + Diphosphate in the cytosol. Dihydroneopterin triphosphate pyrophosphatase (EC 3.6.1.67), encoded by A6753_RS19655 or A6753_RS23855.
- Dihydroneopterin monophosphate + H2O → Dihydroneopterin + Phosphate in the cytosol. Dihydroneopterin monophosphate dephosphorylase (EC 3.6.1.-), encoded by arsA or A6753_RS19655 or A6753_RS23855.
- Dihydroneopterin ⇌ 6-hydroxymethyl dihydropterin + Glycolaldehyde in the cytosol. Dihydroneopterin aldolase reversible (EC 4.1.2.25), encoded by fsa.
- 6-hydroxymethyl dihydropterin + ATP → 6-hydroxymethyl-dihydropterin pyrophosphate + AMP + H+ in the cytosol. 6-hydroxymethyl-dihydropterin pyrophosphokinase (EC 2.7.6.3), no gene assigned.
- ATP + GTP → AMP + Guanosine 3'-diphosphate 5'-triphosphate + H+ in the cytosol. GTP diphosphokinase (EC 2.7.6.5), encoded by yjbM or A6753_RS15815 or A6753_RS21130.
- Guanosine 3'-diphosphate 5'-triphosphate + H2O → GTP + Diphosphate in the cytosol. Guanosine 3'-diphosphate 5'-triphosphate 3'-diphosphatase (EC 3.1.7.2), encoded by A6753_RS15815.
- 4-Methyl-5-(2-hydroxyethyl)-thiazole + ATP → 4-Methyl-5-(2-phosphoethyl)-thiazole + ADP + H+ in the cytosol. Hydroxyethylthiazole kinase (EC 2.7.1.50), encoded by thiM.
- 2-Methyl-4-amino-5-hydroxymethylpyrimidine diphosphate + 4-Methyl-5-(2-phosphoethyl)-thiazole + H+ → Diphosphate + Thiamin monophosphate in the cytosol. Thiamine-phosphate diphosphorylase (EC 2.5.1.3), encoded by thiE or WP_066260009.1.
- ATP + Thiamin monophosphate → ADP + Thiamine diphosphate in the cytosol. Thiamine-phosphate kinase (EC 2.7.4.16), no gene assigned.
- H2O + Thiamine diphosphate → H+ + Phosphate + Thiamin monophosphate in the cytosol. Thiamin pyrophosphatase (EC 3.6.1.15), encoded by A6753_RS23145.
- 4-Amino-5-hydroxymethyl-2-methylpyrimidine + ATP → 4-Amino-2-methyl-5-phosphomethylpyrimidine + ADP + H+ in the cytosol. Hydroxymethylpyrimidine kinase (ATP) (EC 2.7.1.49), encoded by pdxK or thiD.
- 4-Amino-2-methyl-5-phosphomethylpyrimidine + ATP → 2-Methyl-4-amino-5-hydroxymethylpyrimidine diphosphate + ADP in the cytosol. Phosphomethylpyrimidine kinase (EC 2.7.4.7), encoded by pdxK or thiD.
- 2-Methyl-4-amino-5-hydroxymethylpyrimidine diphosphate + H2O → 4-Amino-2-methyl-5-phosphomethylpyrimidine + H+ + Phosphate in the cytosol. 2-Methyl-4-amino-5-hydroxymethylpyrimidine diphosphatase, encoded by A6753_RS04140 or A6753_RS11995 or A6753_RS23145.
- Chorismate ⇌ Isochorismate in the cytosol. Isochorismate synthase (EC 5.4.4.2), encoded by A6753_RS22445.
- 3-Methyl-2-oxobutanoate + H2O + 5,10-Methylenetetrahydrofolate → 2-Dehydropantoate + 5,6,7,8-Tetrahydrofolate in the cytosol. 3-methyl-2-oxobutanoate hydroxymethyltransferase (EC 2.1.2.11), encoded by panB.
- 2-Dehydropantoate + H+ + NADPH → NADP+ + (R)-Pantoate in the cytosol. 2-dehydropantoate 2-reductase (EC 1.1.1.169), encoded by A6753_RS09675 or A6753_RS15295.
- H2O + NAD+ → AMP + 2 H+ + NMN in the cytosol. NAD diphosphatase (EC 3.6.1.9), encoded by A6753_RS23145 or ligA.
- ATP + H+ + NMN → NAD+ + Diphosphate in the cytosol. Nicotinamide-nucleotide adenylyltransferase (EC 2.7.7.18), encoded by A6753_RS20895.
- ATP + NAD+ → ADP + H+ + NADP+ in the cytosol. NAD kinase (EC 2.7.1.23), encoded by A6753_RS08570.
- ATP + Deamino-NAD+ + Ammonium → AMP + H+ + NAD+ + Diphosphate in the cytosol. NAD synthase (nh3) (EC 6.3.1.5), encoded by nadE.
- H2O + Nicotinamide → Nicotinate + Ammonium in the cytosol. Nicotinamidase (EC 3.5.1.19), encoded by A6753_RS01995 or A6753_RS03670 or WP_066259952.1.
- N-((R)-4-Phosphopantothenoyl)-L-cysteine + H+ → CO2 + Pantetheine 4'-phosphate in the cytosol. Phosphopantothenoylcysteine decarboxylase (EC 4.1.1.36), encoded by coaBC.
- ATP + H+ + Pantetheine 4'-phosphate → Dephospho-CoA + Diphosphate in the cytosol. Pantetheine-phosphate adenylyltransferase (EC 2.7.7.3), encoded by coaD.
- ATP + Dephospho-CoA → ADP + CoA + H+ in the cytosol. Dephospho-CoA kinase (EC 2.7.1.24), encoded by coaE.
- ATP + N Ribosylnicotinamide C11H15N2O5 → ADP + H+ + NMN in the cytosol. Ribosylnicotinamide kinase (EC 2.7.1.22), encoded by A6753_RS13975.
- 2-Succinyl-6-hydroxy-2,4-cyclohexadiene-1-carboxylate → H2O + O-Succinylbenzoate in the cytosol. O-succinylbenzoate-CoA synthase (EC 4.2.1.113), encoded by menC.
- ATP + CoA + O-Succinylbenzoate → AMP + Diphosphate + O-Succinylbenzoyl-CoA in the cytosol. O-succinylbenzoate-CoA ligase (EC 6.2.1.26), encoded by A6753_RS22425.
- O-Succinylbenzoyl-CoA → CoA + 1,4-Dihydroxy-2-naphthoate in the cytosol. Naphthoate synthase (EC 4.1.3.36), encoded by menB.
- 2 [4Fe-4S] iron-sulfur cluster + 2 H+ + Hydrogen peroxide → 2 [3Fe-4S] damaged iron-sulfur cluster + 2 Fe3+ + 2 H2O in the cytosol. Iron-sulfur cluster damage (peroxide, spontaneous), spontaneous (no gene).
- [3Fe-4S] damaged iron-sulfur cluster + Fe2+ → [4Fe-4S] iron-sulfur cluster in the cytosol. Iron-sulfur cluster repair, encoded by ric or A6753_RS09195.
- 2 [4Fe-4S] iron-sulfur cluster + 2 H+ + 2 Nitric oxide → 2 [3Fe-4S] damaged iron-sulfur cluster + 2 Fe3+ + H2O + Nitrous oxide in the cytosol. Iron-sulfur cluster damage (nitrous oxide, spontaneous), spontaneous (no gene).